MapMan bin: Phytohormone action > signalling peptides > CRP (cysteine-rich-peptide) category > EPF/EPFL-peptide activity > EPF-peptide co-receptor (TMM)
Species: Spirodela polyrhiza
Database: MapMan bin assignment (MapMan store resource 545)
Identifier: 11.10.2.3.3
Parent bin: Phytohormone action > signalling peptides > CRP (cysteine-rich-peptide) category > EPF/EPFL-peptide activity

Genes assigned to this bin (2):
- spipo18g0010300
- spipo19g0002000
